A KEGG organism pathway
Organism: Bison bison bison (American bison) (Eukaryotes > Animals > Mammals > Artiodactyla)
The steps and any description are KEGG's general ones. This genome's genes are matched to them by orthology.

## Interactions and regulation (reference wiring, genes placed by orthology)
- Key: -> activation, -| inhibition, => induced expression, =| repressed expression, --- binding, -+- dissociation, ..> indirect effect, -/- lost interaction, ... state change.
- UDP-N-acetyl-alpha-D-glucosamine -> CAMK2B group (CAMK2B, CAMK2A, CAMK2G, CAMK2D); TNNI3; PLN
- UDP-N-acetyl-alpha-D-glucosamine -| SP1
- CAMK2B group -> RYR2
- SP1 -> ATP2A1/ATP2A2/ATP2A3 (indirect effect)
- PRKCB -> NFKB1/RELA (indirect effect)
- NFKB1/RELA => MMP2/MMP9; COL1A2/COL1A1/COL3A1; TGFB1/TGFB2/TGFB3
- NFKB1/RELA -> AGT; REN; 104991006 [CMA1]/104991060 [CMA1] (indirect effect)
- [Protein]-N(epsilon)-(carboxymethyl)lysine/[Protein]-N(epsilon)-(carboxyethyl)lysine/[Protein]-pyrraline -> NFKB1/RELA (indirect effect)
- [Protein]-N(epsilon)-(carboxymethyl)lysine/[Protein]-N(epsilon)-(carboxyethyl)lysine/[Protein]-pyrraline -> AGER
- AGER -> MAPK12 group (MAPK12, MAPK11, MAPK14, MAPK13); the complex of CYBB + 104991474 [CYBA] + NCF1 + NCF2 + RAC1/RAC2 + NCF4; NFKB1/RELA; MAPK9/MAPK10/MAPK8 (indirect effect)
- REN -> Angiotensin I
- Hydrogen peroxide/Superoxide -> NFKB1/RELA (indirect effect)
- 104991006 [CMA1]/104991060 [CMA1] -> Angiotensin II
- AGTR1 -> the complex of CYBB + 104991474 [CYBA] + NCF1 + NCF2 + RAC1/RAC2 + NCF4 (indirect effect)
- Fatty acid -> PPARA
- PPARA => CPT1B; PDK3/PDK4/PDK2; 104994511 [CD36]/104994513 [CD36]/104994562 [CD36]
- INSR -> IRS1 (phosphorylation)
- IRS1 -/- PIK3CD group (PIK3CD, PIK3CA, PIK3CB, PIK3R3, PIK3R1, 104992716 [PIK3R1_2_3])
- PIK3CD group -/- Phosphatidylinositol-3,4,5-trisphosphate
- Phosphatidylinositol-3,4,5-trisphosphate -> AKT2 group (AKT2, 104986245 [AKT], 104989637 [AKT], 105003597 [AKT])
- AKT2 group -> MTOR (indirect effect)
- AKT2 group -> TBC1D4 (phosphorylation)
- AKT2 group -/- GSK3B
- GSK3B -| GYS1/GYS2 (phosphorylation)
- GYS1/GYS2 -> Starch
- PTEN -| Phosphatidylinositol-3,4,5-trisphosphate (dephosphorylation)
- N-Acylsphingosine -> PRKCA/PRKCD; PTPA; PPP1CA/PPP1CB/PPP1CC; CTSD; PRKCZ
- PRKCA/PRKCD -| IRS1 (phosphorylation)
- PDK3/PDK4/PDK2 -| PDHA2/PDHB
- Hydrogen peroxide -> VDAC1 group (VDAC1, VDAC2, VDAC3, SLC25A4, SLC25A31, PPIF, 104983051 [SLC25A4S], 105003788 [SLC25A4S])
- Hydrogen peroxide/Superoxide -> PRKCA/PRKCB/PRKCG (indirect effect)
- PRKCA/PRKCB/PRKCG -| NOS3 (indirect effect)
- NOS3 -> Nitric oxide
- UDP-N-acetyl-alpha-D-glucosamine -| NOS3
- PARP1 -| GAPDH/105003797 [GAPDH]
- TGFB1/TGFB2/TGFB3 -> TGFBR1/TGFBR2
- TGFBR1/TGFBR2 -> SMAD2/SMAD3
- SMAD2/SMAD3 => TGFB1/TGFB2/TGFB3; COL1A2/COL1A1/COL3A1; MMP2/MMP9
- ACE -> Angiotensin II
- Angiotensin II -> AGTR1
- AGTR1 -> PLCB4 group (PLCB4, PLCB1, PLCB3, PLCB2) (indirect effect)
- D-Glucose -> PRKCB (indirect effect)
- PRKCB -> TGFB1/TGFB2/TGFB3; COL1A2/COL1A1/COL3A1; MMP2/MMP9 (indirect effect)
- Diacylglycerol -> PLCB4 group; PRKCB
- GSR -/- Glutathione

## Genes
- GAPDH (104992195): glyceraldehyde-3-phosphate dehydrogenase [K00134; EC 1.2.1.12]
- 105003797: LOW QUALITY PROTEIN: glyceraldehyde-3-phosphate dehydrogenase-like [K00134; EC 1.2.1.12]
- PDHA2 (104994676): pyruvate dehydrogenase E1 component subunit alpha, testis-specific form, mitochondrial isoform X1 [K00161; EC 1.2.4.1]
- PDHB (104997082): pyruvate dehydrogenase E1 component subunit beta, mitochondrial [K00162; EC 1.2.4.1]
- SDHA (104982907): succinate dehydrogenase [ubiquinone] flavoprotein subunit, mitochondrial [K00234; EC 1.3.5.1]
- 105002322: uncharacterized protein LOC105002322 [K00235; EC 1.3.5.1]
- SDHC (104984077): succinate dehydrogenase cytochrome b560 subunit, mitochondrial [K00236]
- SDHD (104981313): succinate dehydrogenase [ubiquinone] cytochrome b small subunit, mitochondrial isoform X1 [K00237]
- GSR (104987752): glutathione reductase, mitochondrial [K00383; EC 1.8.1.7]
- 104996455: cytochrome b-c1 complex subunit Rieske, mitochondrial [K00411; EC 7.1.1.8]
- 104991620: ubiquinol-cytochrome c reductase cytochrome c1 subunit [K00413]
- 104997238: ubiquinol-cytochrome c reductase core subunit 1 [K00414]
- 104986557: ubiquinol-cytochrome c reductase core subunit 2 [K00415]
- 104994337: ubiquinol-cytochrome c reductase subunit 6 [K00416]
- 104983936: ubiquinol-cytochrome c reductase subunit 7 [K00417]
- 104991872: ubiquinol-cytochrome c reductase subunit 8 [K00418]
- 104980133: ubiquinol-cytochrome c reductase subunit 9 [K00419]
- 104991884: ubiquinol-cytochrome c reductase subunit 10 [K00420]
- GYS1 (104995634): glycogen [starch] synthase, muscle [K00693; EC 2.4.1.11]
- GYS2 (105000210): glycogen [starch] synthase, liver [K00693; EC 2.4.1.11]
- GFPT2 (104981525): glutamine--fructose-6-phosphate aminotransferase [isomerizing] 2 [K00820; EC 2.6.1.16]
- GFPT1 (104992503): glutamine--fructose-6-phosphate aminotransferase [isomerizing] 1 [K00820; EC 2.6.1.16]
- PDK3 (104986327): LOW QUALITY PROTEIN: pyruvate dehydrogenase kinase, isozyme 3 [K00898; EC 2.7.11.2]
- PDK4 (104988430): pyruvate dehydrogenase kinase, isozyme 4 [K00898; EC 2.7.11.2]
- PDK2 (104990611): pyruvate dehydrogenase kinase, isozyme 2 isoform X1 [K00898; EC 2.7.11.2]
- PIK3CD (104996058): phosphatidylinositol 4,5-bisphosphate 3-kinase catalytic subunit delta isoform [K00922; EC 2.7.1.153]
- PIK3CA (104999978): phosphatidylinositol 4,5-bisphosphate 3-kinase catalytic subunit alpha isoform [K00922; EC 2.7.1.153]
- PIK3CB (105001799): phosphatidylinositol 4,5-bisphosphate 3-kinase catalytic subunit beta isoform [K00922; EC 2.7.1.153]
- PTEN (104987508): phosphatidylinositol 3,4,5-trisphosphate 3-phosphatase and dual-specificity protein phosphatase PTEN isoform X1 [K01110; EC 3.1.3.16, 3.1.3.48, 3.1.3.67]
- ACE (105000614): angiotensin-converting enzyme [K01283; EC 3.4.15.1]
- 104991006: mast cell protease 2 [K01329; EC 3.4.21.39]
- 104991060: mast cell protease 2-like [K01329; EC 3.4.21.39]
- CTSD (104992248): cathepsin D [K01379; EC 3.4.23.5]
- REN (104998792): renin [K01380; EC 3.4.23.15]
- MMP2 (105004336): 72 kDa type IV collagenase [K01398; EC 3.4.24.24]
- MMP9 (104985049): matrix metalloproteinase-9 [K01403; EC 3.4.24.35]
- ATP5PB (104981633): ATP synthase F(0) complex subunit B1, mitochondrial [K02127]
- 104982380: F-type H+-transporting ATPase subunit c [K02128]
- 104983594: F-type H+-transporting ATPase subunit c [K02128]
- ATP5MC1 (104990591): ATP synthase F(0) complex subunit C1, mitochondrial [K02128]
- ATP5MC2 (105001728): ATP synthase F(0) complex subunit C2, mitochondrial [K02128]
- ATP5MC3 (105002940): ATP synthase F(0) complex subunit C3, mitochondrial [K02128]
- ATP5PF (104987493): ATP synthase-coupling factor 6, mitochondrial [K02131]
- ATP5F1A (104990096): ATP synthase subunit alpha, mitochondrial [K02132]
- ATP5F1B (104988090): ATP synthase subunit beta, mitochondrial [K02133; EC 7.1.2.2]
- ATP5F1D (104991898): ATP synthase subunit delta, mitochondrial [K02134]
- ATP5F1E (104988011): ATP synthase subunit epsilon, mitochondrial [K02135]
- 105001340: F-type H+-transporting ATPase subunit epsilon [K02135]
- ATP5F1C (104998122): ATP synthase subunit gamma, mitochondrial isoform X1 [K02136]
- ATP5PO (105004610): ATP synthase subunit O, mitochondrial [K02137]
- ATP5PD (105000333): ATP synthase subunit d, mitochondrial [K02138]
- 104989916: cytochrome c oxidase subunit 4 [K02263]
- 104996547: cytochrome c oxidase subunit 4 [K02263]
- 104990981: cytochrome c oxidase subunit 5a [K02264]
- 104980817: cytochrome c oxidase subunit 5b [K02265]
- 104980053: cytochrome c oxidase subunit 6a [K02266]
- 104986689: cytochrome c oxidase subunit 6a [K02266]
- 104994988: cytochrome c oxidase subunit 6b [K02267]
- 104995249: cytochrome c oxidase subunit 6b [K02267]
- 105004715: cytochrome c oxidase subunit 6b [K02267]
- 105005500: cytochrome c oxidase subunit 6c [K02268]
- 104985374: cytochrome c oxidase subunit 7a [K02270]
- COX7A2L (104990309): cytochrome c oxidase subunit 7a [K02270]
- 104995277: cytochrome c oxidase subunit 7a [K02270]
- 104999701: cytochrome c oxidase subunit 7a [K02270]
- 104992608: cytochrome c oxidase subunit 7b [K02271]
- 104995784: cytochrome c oxidase subunit 7b [K02271]
- 105002319: cytochrome c oxidase subunit 7b [K02271]
- 104982497: cytochrome c oxidase subunit 7c [K02272]
- 104994451: cytochrome c oxidase subunit 7c [K02272]
- 105002443: cytochrome c oxidase subunit 7c [K02272]
- 105003933: cytochrome c oxidase subunit 7c [K02272]
- 104987180: cytochrome c oxidase subunit 8 [K02273]
- NFKB1 (104994637): nuclear factor NF-kappa-B p105 subunit isoform X1 [K02580]
- 104992716: phosphoinositide-3-kinase regulatory subunit alpha/beta/delta [K02649]
- PIK3R3 (104994333): phosphatidylinositol 3-kinase regulatory subunit gamma isoform X1 [K02649]
- PIK3R1 (104998445): phosphatidylinositol 3-kinase regulatory subunit alpha isoform X1 [K02649]
- PRKCA (105000525): protein kinase C alpha type [K02677; EC 2.7.11.13]
- GSK3B (104992483): glycogen synthase kinase-3 beta isoform X1 [K03083; EC 2.7.11.26]
- NDUFS1 (105003689): NADH-ubiquinone oxidoreductase 75 kDa subunit, mitochondrial [K03934; EC 7.1.1.2]
- NDUFS2 (104984069): NADH dehydrogenase [ubiquinone] iron-sulfur protein 2, mitochondrial [K03935; EC 7.1.1.2]
- NDUFS3 (104990360): NADH dehydrogenase [ubiquinone] iron-sulfur protein 3, mitochondrial [K03936; EC 7.1.1.2]
- NDUFS4 (105001053): NADH dehydrogenase [ubiquinone] iron-sulfur protein 4, mitochondrial [K03937]
- NDUFS5 (105004940): NADH dehydrogenase [ubiquinone] iron-sulfur protein 5 [K03938]
- NDUFS6 (105000994): NADH dehydrogenase [ubiquinone] iron-sulfur protein 6, mitochondrial [K03939]
- NDUFS7 (104991945): NADH dehydrogenase [ubiquinone] iron-sulfur protein 7, mitochondrial [K03940; EC 7.1.1.2]
- NDUFS8 (104986948): NADH dehydrogenase [ubiquinone] iron-sulfur protein 8, mitochondrial [K03941; EC 7.1.1.2]
- NDUFV1 (104986953): NADH dehydrogenase [ubiquinone] flavoprotein 1, mitochondrial [K03942; EC 7.1.1.2]
- 104992940: NADH dehydrogenase [ubiquinone] flavoprotein 2, mitochondrial [K03943; EC 7.1.1.2]
- NDUFV2 (105002486): NADH dehydrogenase [ubiquinone] flavoprotein 2, mitochondrial [K03943; EC 7.1.1.2]
- NDUFV3 (104984944): NADH dehydrogenase [ubiquinone] flavoprotein 3, mitochondrial isoform X1 [K03944]
- NDUFA1 (104994319): NADH dehydrogenase [ubiquinone] 1 alpha subcomplex subunit 1 [K03945]
- 105005064: NADH dehydrogenase (ubiquinone) 1 alpha subcomplex subunit 1 [K03945]
- NDUFA2 (104996211): NADH dehydrogenase [ubiquinone] 1 alpha subcomplex subunit 2 [K03946]
- NDUFA3 (104985114): NADH dehydrogenase [ubiquinone] 1 alpha subcomplex subunit 3 [K03947]
- COXFA4L2 (104988113): NADH dehydrogenase [ubiquinone] 1 alpha subcomplex subunit 4-like 2 [K03948]
- COXFA4 (104992516): cytochrome c oxidase subunit NDUFA4 [K03948]
- 104998949: NADH dehydrogenase (ubiquinone) 1 alpha subcomplex subunit 4 [K03948]
- NDUFA5 (104982372): NADH dehydrogenase [ubiquinone] 1 alpha subcomplex subunit 5 isoform X1 [K03949]
- NDUFA6 (104991249): NADH dehydrogenase [ubiquinone] 1 alpha subcomplex subunit 6 [K03950]
- NDUFA7 (104979755): NADH dehydrogenase [ubiquinone] 1 alpha subcomplex subunit 7 [K03951]
- NDUFA8 (104997333): NADH dehydrogenase [ubiquinone] 1 alpha subcomplex subunit 8 [K03952]
- NDUFA9 (104992211): NADH dehydrogenase [ubiquinone] 1 alpha subcomplex subunit 9, mitochondrial [K03953]
- NDUFA10 (104991413): NADH dehydrogenase [ubiquinone] 1 alpha subcomplex subunit 10, mitochondrial [K03954]
- NDUFAB1 (104986581): acyl carrier protein, mitochondrial [K03955]
- NDUFA11 (104979718): NADH dehydrogenase [ubiquinone] 1 alpha subcomplex subunit 11 [K03956]
- NDUFB1 (104985816): NADH dehydrogenase [ubiquinone] 1 beta subcomplex subunit 1 [K03957]
- NDUFB2 (104999382): NADH dehydrogenase [ubiquinone] 1 beta subcomplex subunit 2, mitochondrial [K03958]
- NDUFB3 (105003651): NADH dehydrogenase [ubiquinone] 1 beta subcomplex subunit 3 [K03959]
- NDUFB4 (104992487): NADH dehydrogenase [ubiquinone] 1 beta subcomplex subunit 4 [K03960]
- NDUFB5 (104999985): NADH dehydrogenase [ubiquinone] 1 beta subcomplex subunit 5, mitochondrial [K03961]
- NDUFB6 (104988316): NADH dehydrogenase [ubiquinone] 1 beta subcomplex subunit 6 [K03962]
- NDUFB7 (104999881): NADH dehydrogenase [ubiquinone] 1 beta subcomplex subunit 7 [K03963]
- NDUFB8 (105002710): NADH dehydrogenase [ubiquinone] 1 beta subcomplex subunit 8, mitochondrial isoform X1 [K03964]
- NDUFB9 (104987825): NADH dehydrogenase [ubiquinone] 1 beta subcomplex subunit 9 isoform X1 [K03965]
- NDUFB10 (104993066): NADH dehydrogenase [ubiquinone] 1 beta subcomplex subunit 10 [K03966]
- NDUFC1 (104981278): NADH dehydrogenase [ubiquinone] 1 subunit C1, mitochondrial [K03967]
- NDUFC2 (104998165): NADH dehydrogenase [ubiquinone] 1 subunit C2 [K03968]
- AGTR1 (105001755): type-1 angiotensin II receptor [K04166]
- TGFBR2 (104985407): TGF-beta receptor type-2 [K04388; EC 2.7.11.30]
- RAC1 (104992794): ras-related C3 botulinum toxin substrate 1 [K04392]
- MAPK9 (104981526): mitogen-activated protein kinase 9 isoform X1 [K04440; EC 2.7.11.24]
- MAPK10 (104992939): mitogen-activated protein kinase 10 isoform X1 [K04440; EC 2.7.11.24]
- MAPK8 (104998999): mitogen-activated protein kinase 8 isoform X1 [K04440; EC 2.7.11.24]
- MAPK12 (104981967): mitogen-activated protein kinase 12 [K04441; EC 2.7.11.24]
- MAPK11 (104981977): mitogen-activated protein kinase 11 [K04441; EC 2.7.11.24]
- MAPK14 (104994938): mitogen-activated protein kinase 14 isoform X1 [K04441; EC 2.7.11.24]
- MAPK13 (104994939): mitogen-activated protein kinase 13 [K04441; EC 2.7.11.24]
- 104986245: RAC-gamma serine/threonine-protein kinase-like [K04456; EC 2.7.11.1]
- 104989637: RAC-alpha serine/threonine-protein kinase-like [K04456; EC 2.7.11.1]
- AKT2 (104995356): RAC-beta serine/threonine-protein kinase [K04456; EC 2.7.11.1]
- 105003597: RAC-gamma serine/threonine-protein kinase [K04456; EC 2.7.11.1]
- SMAD2 (104989326): mothers against decapentaplegic homolog 2 [K04500]
- CAMK2B (104980419): calcium/calmodulin-dependent protein kinase type II subunit beta [K04515; EC 2.7.11.17]
- CAMK2A (104996314): calcium/calmodulin-dependent protein kinase type II subunit alpha isoform X1 [K04515; EC 2.7.11.17]
- CAMK2G (104997518): calcium/calmodulin-dependent protein kinase type II subunit gamma isoform X1 [K04515; EC 2.7.11.17]
- CAMK2D (105002056): calcium/calmodulin-dependent protein kinase type II subunit delta isoform X1 [K04515; EC 2.7.11.17]
- INSR (104979781): insulin receptor isoform X1 [K04527; EC 2.7.10.1]
- TGFBR1 (104993728): TGF-beta receptor type-1 [K04674; EC 2.7.11.30]
- SP1 (105001581): transcription factor Sp1 [K04684]
- RELA (104987029): transcription factor p65 [K04735]
- RYR2 (105003134): ryanodine receptor 2 [K04962]
- PLN (105004251): cardiac phospholamban [K05852]
- ATP2A1 (104986612): sarcoplasmic/endoplasmic reticulum calcium ATPase 1 [K05853; EC 7.2.2.10]
- ATP2A2 (104989626): sarcoplasmic/endoplasmic reticulum calcium ATPase 2 isoform X1 [K05853; EC 7.2.2.10]
- ATP2A3 (104994008): LOW QUALITY PROTEIN: sarcoplasmic/endoplasmic reticulum calcium ATPase 3 [K05853; EC 7.2.2.10]
- PLCB4 (104984484): 1-phosphatidylinositol 4,5-bisphosphate phosphodiesterase beta-4 isoform X1 [K05858; EC 3.1.4.11]
- PLCB1 (104984486): 1-phosphatidylinositol 4,5-bisphosphate phosphodiesterase beta-1 [K05858; EC 3.1.4.11]
- PLCB3 (104987189): 1-phosphatidylinositol 4,5-bisphosphate phosphodiesterase beta-3 isoform X1 [K05858; EC 3.1.4.11]
- PLCB2 (104994462): 1-phosphatidylinositol 4,5-bisphosphate phosphodiesterase beta-2 [K05858; EC 3.1.4.11]
- VDAC1 (104991863): voltage-dependent anion-selective channel protein 1 [K05862]
- 104983051: ADP\/ATP translocase 3-like [K05863]
- SLC25A4 (104985546): ADP/ATP translocase 1 [K05863]
- SLC25A31 (105003222): ADP/ATP translocase 4 [K05863]
- 105003788: ADP\/ATP translocase 2-like [K05863]
- PRKCD (104997117): protein kinase C delta type isoform X1 [K06068; EC 2.7.11.13]
- COL1A2 (104988442): collagen alpha-2(I) chain [K06236]
- COL1A1 (104990617): collagen alpha-1(I) chain [K06236]
- 104994511: platelet glycoprotein 4 [K06259]
- 104994513: platelet glycoprotein 4-like [K06259]
- 104994562: LOW QUALITY PROTEIN: platelet glycoprotein 4-like [K06259]
- PPP1CA (104987069): serine/threonine-protein phosphatase PP1-alpha catalytic subunit [K06269; EC 3.1.3.16]
- PPP1CB (104989100): serine/threonine-protein phosphatase PP1-beta catalytic subunit [K06269; EC 3.1.3.16]
- PPP1CC (104989638): serine/threonine-protein phosphatase PP1-gamma catalytic subunit [K06269; EC 3.1.3.16]
- SLC2A4 (104993926): solute carrier family 2, facilitated glucose transporter member 4 isoform X1 [K07191]
- MTOR (104995846): serine/threonine-protein kinase mTOR [K07203; EC 2.7.11.1]
- PPARA (104986903): peroxisome proliferator-activated receptor alpha [K07294]
- SLC2A1 (105004879): solute carrier family 2, facilitated glucose transporter member 1 isoform X1 [K07299]
- RAC2 (105003447): ras-related C3 botulinum toxin substrate 2 [K07860]
- 104991474: cytochrome b-245, alpha polypeptide [K08009]
- NCF2 (104998082): neutrophil cytosol factor 2 isoform X1 [K08010]
- NCF1 (104998946): neutrophil cytosol factor 1 [K08011]
- NCF4 (105003405): neutrophil cytosol factor 4 isoform X1 [K08012]
- CPT2 (104993770): carnitine O-palmitoyltransferase 2, mitochondrial [K08766; EC 2.3.1.21]
- PPIF (104984455): peptidyl-prolyl cis-trans isomerase F, mitochondrial [K09565; EC 5.2.1.8]
- AGT (104999040): angiotensinogen [K09821]
- NDUFA12 (105001631): NADH dehydrogenase [ubiquinone] 1 alpha subcomplex subunit 12 [K11352]
- NDUFA13 (104993848): NADH dehydrogenase [ubiquinone] 1 alpha subcomplex subunit 13 [K11353]
- TNNI3 (104995380): troponin I, cardiac muscle [K12044]
- NOS3 (105001191): nitric oxide synthase, endothelial [K13242; EC 1.14.13.39]
- TGFB1 (104995381): transforming growth factor beta-1 isoform X1 [K13375]
- TGFB2 (104998204): transforming growth factor beta-2 isoform X1 [K13376]
- TGFB3 (104991770): transforming growth factor beta-3 [K13377]
- VDAC2 (104997530): voltage-dependent anion-selective channel protein 2 isoform X1 [K15040]
- VDAC3 (104993226): voltage-dependent anion-selective channel protein 3 isoform X1 [K15041]
- IRS1 (104986454): insulin receptor substrate 1 [K16172]
- PTPA (105000800): serine/threonine-protein phosphatase 2A activator [K17605]
- TBC1D4 (104988366): TBC1 domain family member 4 [K17902]
- PRKCZ (104995923): protein kinase C zeta type isoform X1 [K18952; EC 2.7.11.13]
- CPT1B (104989722): carnitine O-palmitoyltransferase 1, muscle isoform [K19523; EC 2.3.1.21]
- PRKCB (104986737): protein kinase C beta type [K19662; EC 2.7.11.13]
- PRKCG (105000236): protein kinase C gamma type [K19663; EC 2.7.11.13]
- COL3A1 (105005060): collagen type III alpha [K19720]
- AGER (104983965): receptor for advanced glycosylation end products [K19722]
- CYBB (104979895): NADPH oxidase 2 [K21421; EC 1.-.-.-]
- MPC1 (104988303): mitochondrial pyruvate carrier 1 [K22138]
- 104998395: mitochondrial pyruvate carrier-like protein [K22138]
- MPC2 (104992965): mitochondrial pyruvate carrier 2 [K22139]
- SMAD3 (104984671): mothers against decapentaplegic homolog 3 isoform X1 [K23605]
- PARP1 (104997899): poly [ADP-ribose] polymerase 1 isoform X1 [K24070; EC 2.4.2.30]

This pathway is Diabetic cardiomyopathy - Bison bison bison (American bison).
KEGG pathway bbis05415
Class: Human Diseases > Cardiovascular disease
